Organism: Microbacterium telephonicum. Proteins placed by automatic annotation (unreviewed entries).

Sub-pathway: 1,4-dihydroxy-2-naphthoate from chorismate
Step 2 of 7: 2-succinyl-5-enolpyruvyl-6-hydroxy-3-cyclohexene-1-carboxylic-acid synthase (EC 2.2.1.9). Genes: menD (C7474_0798, A0A498CIR0)
  isochorismate + 2-oxoglutarate + H(+) = 5-enolpyruvoyl-6-hydroxy-2-succinyl-cyclohex-3-ene-1-carboxylate + CO2 [RHEA:25593]
Step 4 of 7: o-succinylbenzoate synthase (EC 4.2.1.113). Genes: menC (C7474_0786, A0A498CM37)
  (1R,6R)-6-hydroxy-2-succinyl-cyclohexa-2,4-diene-1-carboxylate = 2-succinylbenzoate + H2O [RHEA:10196]
Step 6 of 7: 1,4-dihydroxy-2-naphthoyl-CoA synthase (EC 4.1.3.36). Genes: menB (C7474_0793, A0A498CAW9)
  2-succinylbenzoyl-CoA + H(+) = 1,4-dihydroxy-2-naphthoyl-CoA + H2O [RHEA:26562]

Pathway: 1,4-dihydroxy-2-naphthoate biosynthesis (quinol/quinone metabolism) in Microbacterium telephonicum.
